EMBL GEMs Photorhabdus temperata subsp thracensis DSM 15199: Pyruvate metabolism
Organism: Photorhabdus temperata subsp thracensis DSM 15199
11 reactions and 11 genes.
The model file names no subsystems; reactions are grouped by the subsystem or pathway that their identifiers have in BiGG, VMH, KEGG or MetaCyc, so a group may be only a fragment of its pathway.

reaction | equation | compartment | EC | gene rule | PMID
ACKr: Acetate kinase | Acetate + ATP <=> Acetyl phosphate + ADP | cytosol | 2.7.2.15 | WP_046975736.1 | -
PTAr: Phosphotransacetylase | Acetyl-CoA + Phosphate <=> Acetyl phosphate + Coenzyme A | cytosol | 2.3.1.8 | WP_046975735.1 | -
ACS: Acetyl-CoA synthetase | Acetate + ATP + Coenzyme A => Acetyl-CoA + AMP + Diphosphate | cytosol | 6.2.1.1 | WP_046974598.1 | -
ACALD: Acetaldehyde dehydrogenase (acetylating) | Acetaldehyde + Coenzyme A + Nicotinamide adenine dinucleotide <=> Acetyl-CoA + H+ + Nicotinamide adenine dinucleotide - reduced | cytosol | 1.2.1.10 | WP_046976109.1 | -
ADHEr: Acetaldehyde dehydrogenase | Acetyl-CoA + 2 H+ + 2 Nicotinamide adenine dinucleotide - reduced => Coenzyme A + Ethanol + 2 Nicotinamide adenine dinucleotide | cytosol | - | WP_046976109.1 | -
ALCD2x: Alcohol dehydrogenase (ethanol) | Ethanol + Nicotinamide adenine dinucleotide <=> Acetaldehyde + H+ + Nicotinamide adenine dinucleotide - reduced | cytosol | 1.1.1.71 | LGZ99_RS16275 or WP_046975271.1 or WP_046976109.1 | -
ALR3: Aldose reductase (acetol) | Acetol + H+ + Nicotinamide adenine dinucleotide phosphate - reduced => (S)-Propane-1,2-diol + Nicotinamide adenine dinucleotide phosphate | cytosol | - | - | -
LALDO: D-Lactaldehyde NAD+ oxidoreductase (glutathione-formylating) | Reduced glutathione + D-Lactaldehyde + Nicotinamide adenine dinucleotide <=> H+ + (R)-S-Lactoylglutathione + Nicotinamide adenine dinucleotide - reduced | cytosol | - | LGZ99_RS16275 | -
LDH_D: D-lactate dehydrogenase | D-Lactate + Nicotinamide adenine dinucleotide <=> H+ + Nicotinamide adenine dinucleotide - reduced + Pyruvate | cytosol | 1.1.1.28 | WP_046975832.1 or WP_046976310.1 | -
PFL: Pyruvate formate lyase | Coenzyme A + Pyruvate => Acetyl-CoA + Formate | cytosol | 2.3.1.54 | WP_046975663.1 and WP_046975664.1 | -
OAADC: Oxaloacetate decarboxylase | H+ + Oxaloacetate => CO2 + Pyruvate | cytosol | 4.1.1.3 | WP_046974690.1 | -